Murein Recycling in Corynebacterium kutscheri DSM 20755
Subsystem of EMBL GEMs Corynebacterium kutscheri DSM 20755, a genome-scale metabolic model of Corynebacterium kutscheri DSM 20755. It holds 3 reactions and 2 genes.
The model file names no subsystems; reactions are grouped by the subsystem or pathway that their identifiers have in BiGG, VMH, KEGG or MetaCyc, so a group may be only a fragment of its pathway.

- H2O + Two disacharide linked murein units, tetrapeptide corsslinked tetrapeptide (A2pm->D-ala) (middle of chain) => Two linked disacharide tetrapeptide murein units (uncrosslinked, middle of chain) in the periplasm. Murein D,D-endopeptidase (murein4px4p) (periplasm), encoded by WP_046438862.1.
- Two linked disacharide tetrapeptide murein units (uncrosslinked, middle of chain) => 2 N-Acetyl-D-glucosamine(anhydrous)N-Acetylmuramyl-tetrapeptide in the periplasm. Murein lytic transglycosylase (murein4p4p) (periplasm), no gene assigned.
- N-Acetyl-D-glucosamine(anhydrous)N-Acetylmuramyl-tetrapeptide + H2O => L-alanine-D-glutamate-meso-2,6-diaminoheptanedioate-D-alanine + N-Acetyl-D-glucosamine(anhydrous)N-Acetylmuramic acid in the periplasm. N-Acetyl-D-glucosamine(anhydrous)N-Acetylmuramyl-tetrapeptide amidase (periplasm), encoded by WP_046440961.1.